Phenylacetate degradation in Nonomuraea maritima

Class: Aromatic compound metabolism. Proteins placed by automatic annotation (unreviewed entries).

Member: phenylacetate--CoA ligase (EC 6.2.1.30). Genes: SAMN05421874_112120 (A0A1G9FJG5)
  2-phenylacetate + ATP + CoA = phenylacetyl-CoA + AMP + diphosphate [RHEA:20956]
